One subsystem of EMBL GEMs Devosia lucknowensis L15, a genome-scale metabolic model of Devosia lucknowensis L15: 114 reactions and 86 genes.
The model file names no subsystems; reactions are grouped by the subsystem or pathway that their identifiers have in BiGG, VMH, KEGG or MetaCyc, so a group may be only a fragment of its pathway.

- 2-Acyl-sn-glycero-3-phosphoethanolamine (n-C14:0) [periplasm] -> 2-Acyl-sn-glycero-3-phosphoethanolamine (n-C14:0) [cytosol]. 2-Acyl-sn-glycero-3-phosphoethanolamine (n-C14:0) transporter via facilitated diffusion (periplasm), no gene assigned.
- 2-Acyl-sn-glycero-3-phosphoethanolamine (n-C14:1) [periplasm] -> 2-Acyl-sn-glycero-3-phosphoethanolamine (n-C14:1) [cytosol]. 2-Acyl-sn-glycero-3-phosphoethanolamine (n-C14:1) transporter via facilitated diffusion (periplasm), no gene assigned.
- 2-Acyl-sn-glycero-3-phosphoethanolamine (n-C16:0) [periplasm] -> 2-Acyl-sn-glycero-3-phosphoethanolamine (n-C16:0) [cytosol]. 2-Acyl-sn-glycero-3-phosphoethanolamine (n-C16:0) transporter via facilitated diffusion (periplasm), no gene assigned.
- 2-Acyl-sn-glycero-3-phosphoethanolamine (n-C16:1) [periplasm] -> 2-Acyl-sn-glycero-3-phosphoethanolamine (n-C16:1) [cytosol]. 2-Acyl-sn-glycero-3-phosphoethanolamine (n-C16:1) transporter via facilitated diffusion (periplasm), no gene assigned.
- 2-Acyl-sn-glycero-3-phosphoethanolamine (n-C18:0) [periplasm] -> 2-Acyl-sn-glycero-3-phosphoethanolamine (n-C18:0) [cytosol]. 2-Acyl-sn-glycero-3-phosphoethanolamine (n-C18:0) transporter via facilitated diffusion (periplasm), no gene assigned.
- 2-Acyl-sn-glycero-3-phosphoethanolamine (n-C18:1) [periplasm] -> 2-Acyl-sn-glycero-3-phosphoethanolamine (n-C18:1) [cytosol]. 2-Acyl-sn-glycero-3-phosphoethanolamine (n-C18:1) transporter via facilitated diffusion (periplasm), no gene assigned.
- 2-Acyl-sn-glycero-3-phosphoglycerol (n-C14:0) [periplasm] -> 2-Acyl-sn-glycero-3-phosphoglycerol (n-C14:0) [cytosol]. 2-Acyl-sn-glycero-3-phosphoglycerol (n-C14:0) transporter via facilitated diffusion (periplasm), no gene assigned.
- 3,4-Dihydroxy-trans-cinnamate [periplasm] <-> 3,4-Dihydroxy-trans-cinnamate [cytosol]. DHCINM transport via diffusion   periplasm, no gene assigned.
- H+ [periplasm] + 4-Hydroxybenzaldehyde [periplasm] -> H+ [cytosol] + 4-Hydroxybenzaldehyde [cytosol]. 4-hydroxybenzoaldehyde transport in via proton symport  (periplasm), no gene assigned.
- H+ [periplasm] + 4-Hydroxyphenylacetate [periplasm] -> H+ [cytosol] + 4-Hydroxyphenylacetate [cytosol]. 4 hydroxyphenylacetate transport in via proton symport periplasm, encoded by WP_086469122.1.
- ATP [cytosol] + H2O [cytosol] + D-Alanyl-D-alanine [periplasm] -> ADP [cytosol] + D-Alanyl-D-alanine [cytosol] + H+ [cytosol] + Phosphate [cytosol]. D-alanyl-D-alanine (DalaDala) transport via ABC system (periplasm), encoded by (WP_086468860.1 and WP_086471039.1 and WP_086471333.1 and WP_086471347.1) or (WP_086470376.1 and WP_086471140.1 and WP_086471333.1 and WP_086471347.1) or (WP_086468860.1 and WP_086469983.1 and WP_086471142.1 and WP_086471333.1 and WP_086471347.1) or (WP_086468860.1 and WP_086471039.1 and WP_086471142.1 and WP_086471333.1 and WP_086471347.1) or (WP_086468861.1 and WP_086468862.1 and WP_086470874.1 and WP_086471143.1 and WP_086471401.1).
- L-Arabinose [cytosol] + H+ [periplasm] -> H+ [cytosol] + L-Arabinose [periplasm]. L-arabinose transport via proton antiport (periplasm), encoded by WP_086470122.1.
- ATP [cytosol] + H2O [cytosol] + L-Arginine [periplasm] -> ADP [cytosol] + L-Arginine [cytosol] + H+ [cytosol] + Phosphate [cytosol]. L-arginine transport via ABC system (periplasm) (EC 3.6.3.21), encoded by (WP_086468813.1 and WP_086471308.1) or (WP_086469247.1 and WP_086469248.1 and WP_086469249.1 and WP_086469250.1) or (WP_086470347.1 and WP_086470348.1 and WP_086470349.1 and WP_086470909.1).
- Arsenite [cytosol] + Sodium [periplasm] -> Sodium [cytosol] + Arsenite [periplasm]. Arsenite transporter via sodium antiport (periplasm), encoded by WP_086469884.1.
- ATP [cytosol] + H2O [cytosol] + L-Aspartate [periplasm] -> ADP [cytosol] + L-Aspartate [cytosol] + H+ [cytosol] + Phosphate [cytosol]. L-aspartate transport via ABC system (periplasm) (EC 3.6.3.21), encoded by WP_086469247.1 and WP_086469248.1 and WP_086469249.1 and WP_086469250.1.
- L-Aspartate [periplasm] + H+ [periplasm] -> L-Aspartate [cytosol] + H+ [cytosol]. L-aspartate transport in via proton symport (periplasm), encoded by WP_086469194.1.
- H+ [periplasm] + Butanol [periplasm] <-> H+ [cytosol] + Butanol [cytosol]. Butanol transport via proton symport (periplasm), no gene assigned.
- ATP [cytosol] + H2O [cytosol] + Cys-Gly [periplasm] -> ADP [cytosol] + Cys-Gly [cytosol] + H+ [cytosol] + Phosphate [cytosol]. L-Cysteinylglycine (Cys-Gly) transport via ABC system (periplasm), encoded by (WP_086468860.1 and WP_086471039.1 and WP_086471333.1 and WP_086471347.1) or (WP_086470376.1 and WP_086471140.1 and WP_086471333.1 and WP_086471347.1) or (WP_086468860.1 and WP_086469983.1 and WP_086471142.1 and WP_086471333.1 and WP_086471347.1) or (WP_086468860.1 and WP_086471039.1 and WP_086471142.1 and WP_086471333.1 and WP_086471347.1).
- ATP [cytosol] + H2O [cytosol] + Choline [periplasm] -> ADP [cytosol] + Choline [cytosol] + H+ [cytosol] + Phosphate [cytosol]. Choline transport via ABC system (periplasm), encoded by WP_086471127.1 and WP_086471128.1 and WP_086471129.1 and WP_086471966.1.
- Choline [periplasm] + H+ [periplasm] -> Choline [cytosol] + H+ [cytosol]. Choline transport via proton symport (periplasm), encoded by WP_086471897.1.
- CO2 [periplasm] <-> CO2 [cytosol]. CO2 transporter via diffusion (periplasm), spontaneous (no gene).
- ATP [cytosol] + H2O [cytosol] + Chromate [periplasm] -> ADP [cytosol] + H+ [cytosol] + Phosphate [cytosol] + Chromate [cytosol]. Chromate transport via ABC system (periplasm), encoded by WP_086471044.1 and WP_086471047.1 and WP_086471048.1 and WP_086471049.1.
- H+ [periplasm] + D Arabinose [cytosol] -> H+ [cytosol] + D Arabinose [periplasm]. D-arabinose transport via proton antiport (periplasm), encoded by WP_086468866.1 or WP_086470122.1.
- ATP [cytosol] + H2O [cytosol] + Ethanesulfonate [periplasm] -> ADP [cytosol] + Ethanesulfonate [cytosol] + H+ [cytosol] + Phosphate [cytosol]. Ethanesulfonate transport via ABC system (periplasm), encoded by WP_086471790.1 and WP_086471791.1 and WP_086472026.1.
- Ethanol [periplasm] <-> Ethanol [cytosol]. Ethanol reversible transport via diffusion (periplasm), spontaneous (no gene).
- ATP [cytosol] + CoA [cytosol] + H+ [periplasm] + Isobutyrate [periplasm] -> AMP [cytosol] + H+ [cytosol] + Diphosphate [cytosol] + Isobutyryl-CoA [cytosol]. Fatty-acid--CoA ligase (isobutanoate transport via vectoral Co-A coupling), encoded by WP_086471827.1.
- ATP [cytosol] + CoA [cytosol] + Butyrate (n-C4:0) [periplasm] + H+ [periplasm] -> AMP [cytosol] + Butanoyl-CoA [cytosol] + H+ [cytosol] + Diphosphate [cytosol]. Fatty-acid--CoA ligase (butanoate transport via vectoral Co-A coupling), encoded by WP_086471827.1.
- GTP [cytosol] + H2O [cytosol] + Fe2+ [periplasm] -> Fe2+ [cytosol] + GDP [cytosol] + H+ [cytosol] + Phosphate [cytosol]. Iron (II) transport via ABC system (GTP) (periplasm), encoded by WP_086469136.1.
- GTP [cytosol] + H2O [cytosol] + Fe3+ [periplasm] -> Fe3+ [cytosol] + GDP [cytosol] + H+ [cytosol] + Phosphate [cytosol]. Iron (III) transport via ABC system (GTP) (periplasm), encoded by WP_086469136.1.
- ATP [cytosol] + Enterochelin [cytosol] + H2O [cytosol] -> ADP [cytosol] + H+ [cytosol] + Phosphate [cytosol] + Enterochelin [periplasm]. Enterochelin transport2 via ABC system periplasm, encoded by WP_086468833.1.
- Ferulate [periplasm] <-> Ferulate [cytosol]. Ferulate transport via diffusion   periplasm, no gene assigned.
- ATP [cytosol] + H2O [cytosol] + Sn-Glycero-3-phosphocholine [periplasm] -> ADP [cytosol] + Sn-Glycero-3-phosphocholine [cytosol] + H+ [cytosol] + Phosphate [cytosol]. Sn-glycerol-3-phosphocholine transport via ABC system (periplasm), encoded by (WP_086468530.1 and WP_086468827.1 and WP_086468829.1 and WP_086469352.1) or (WP_086468826.1 and WP_086468827.1 and WP_086468829.1 and WP_086469352.1).
- ATP [cytosol] + H2O [cytosol] + Sn-Glycero-3-phosphoethanolamine [periplasm] -> ADP [cytosol] + Sn-Glycero-3-phosphoethanolamine [cytosol] + H+ [cytosol] + Phosphate [cytosol]. Sn-glycerol-3-phosphoethanolamine transport via ABC system (periplasm), encoded by (WP_086468530.1 and WP_086468827.1 and WP_086468829.1 and WP_086469352.1) or (WP_086468826.1 and WP_086468827.1 and WP_086468829.1 and WP_086469352.1).
- ATP [cytosol] + H2O [cytosol] + Glycerophosphoglycerol [periplasm] -> ADP [cytosol] + Glycerophosphoglycerol [cytosol] + H+ [cytosol] + Phosphate [cytosol]. Sn-glycerol-3-phosphoglycerol transport via ABC system (periplasm), encoded by (WP_086468530.1 and WP_086468827.1 and WP_086468829.1 and WP_086469352.1) or (WP_086468826.1 and WP_086468827.1 and WP_086468829.1 and WP_086469352.1).
- ATP [cytosol] + H2O [cytosol] + Sn-Glycero-3-phospho-1-inositol [periplasm] -> ADP [cytosol] + Sn-Glycero-3-phospho-1-inositol [cytosol] + H+ [cytosol] + Phosphate [cytosol]. Sn-glycerol-3-phosphoethanolamine transport via ABC system (periplasm), encoded by (WP_086468530.1 and WP_086468827.1 and WP_086468829.1 and WP_086469352.1) or (WP_086468826.1 and WP_086468827.1 and WP_086468829.1 and WP_086469352.1).
- ATP [cytosol] + H2O [cytosol] + Glycerophosphoserine [periplasm] -> ADP [cytosol] + Glycerophosphoserine [cytosol] + H+ [cytosol] + Phosphate [cytosol]. Sn-glycerol-3-phosphoserine transport via ABC system (periplasm), encoded by (WP_086468530.1 and WP_086468827.1 and WP_086468829.1 and WP_086469352.1) or (WP_086468826.1 and WP_086468827.1 and WP_086468829.1 and WP_086469352.1).
- ATP [cytosol] + H2O [cytosol] + D-Galactose [periplasm] -> ADP [cytosol] + D-Galactose [cytosol] + H+ [cytosol] + Phosphate [cytosol]. D-galactose transport via ABC system (periplasm) (EC 3.6.3.17), encoded by (WP_086469408.1 and WP_086469633.1 and WP_086469635.1 and WP_086469636.1) or (WP_086469633.1 and WP_086469634.1 and WP_086469635.1 and WP_086469636.1).
- D-Gluconate [periplasm] + H+ [periplasm] <-> D-Gluconate [cytosol] + H+ [cytosol]. D-gluconate transport via proton symport, reversible (periplasm), no gene assigned.
- ATP [cytosol] + H2O [cytosol] + L-Glutamate [periplasm] -> ADP [cytosol] + L-Glutamate [cytosol] + H+ [cytosol] + Phosphate [cytosol]. L-glutamate transport via ABC system (periplasm) (EC 3.6.3.21), encoded by WP_086469247.1 and WP_086469248.1 and WP_086469249.1 and WP_086469250.1.
- L-Glutamate [periplasm] + H+ [periplasm] <-> L-Glutamate [cytosol] + H+ [cytosol]. L-glutamate transport via proton symport, reversible (periplasm), encoded by WP_086469194.1.
- ATP [cytosol] + H2O [cytosol] + Glycerol 2-phosphate [periplasm] -> ADP [cytosol] + Glycerol 2-phosphate [cytosol] + H+ [cytosol] + Phosphate [cytosol]. Sn-Glycerol 2-phosphate transport via ABC system (periplasm), encoded by (WP_086468530.1 and WP_086468827.1 and WP_086468829.1 and WP_086469352.1) or (WP_086468826.1 and WP_086468827.1 and WP_086468829.1 and WP_086469352.1).
- ATP [cytosol] + H2O [cytosol] + Glycerol 3-phosphate [periplasm] -> ADP [cytosol] + Glycerol 3-phosphate [cytosol] + H+ [cytosol] + Phosphate [cytosol]. Sn-Glycerol 3-phosphate transport via ABC system (periplasm) (EC 3.6.3.20), encoded by (WP_086468530.1 and WP_086468827.1 and WP_086468829.1 and WP_086469352.1) or (WP_086468826.1 and WP_086468827.1 and WP_086468829.1 and WP_086469352.1).
- Glycerol [cytosol] <-> Glycerol [periplasm]. Glycerol transport via channel (periplasm), spontaneous (no gene).
- H2O [periplasm] <-> H2O [cytosol]. H2O transport via diffusion (periplasm), spontaneous (no gene).
- ATP [cytosol] + H2O [cytosol] + L-Histidine [periplasm] -> ADP [cytosol] + H+ [cytosol] + L-Histidine [cytosol] + Phosphate [cytosol]. L-histidine transport via ABC system (periplasm) (EC 3.6.3.21), encoded by (WP_086468813.1 and WP_086471308.1) or (WP_086468815.1 and WP_086470348.1 and WP_086470349.1 and WP_086470909.1) or (WP_086469247.1 and WP_086469248.1 and WP_086469249.1 and WP_086469250.1).
- L-Homoserine [cytosol] + H+ [periplasm] -> H+ [cytosol] + L-Homoserine [periplasm]. L-homoserineserine efflux via proton symport, encoded by WP_086469564.1 or WP_086470085.1 or WP_086471803.1.
- ATP [cytosol] + H2O [cytosol] + L-Isoleucine [periplasm] -> ADP [cytosol] + H+ [cytosol] + L-Isoleucine [cytosol] + Phosphate [cytosol]. L-isoleucine transport via ABC system (periplasm), encoded by WP_086469247.1 and WP_086469248.1 and WP_086469249.1 and WP_086469250.1.
- ATP [cytosol] + H2O [cytosol] + Isethionic acid [periplasm] -> ADP [cytosol] + H+ [cytosol] + Isethionic acid [cytosol] + Phosphate [cytosol]. Isethionate transport via ABC system (periplasm), encoded by WP_086471790.1 and WP_086471791.1 and WP_086472026.1.
- ATP [cytosol] + H2O [cytosol] + KDO(2)-lipid IV(A) [cytosol] -> ADP [cytosol] + H+ [cytosol] + Phosphate [cytosol] + KDO(2)-lipid IV(A) [periplasm]. KDO(2)-lipid IV A transport via ABC system (periplasm), encoded by WP_086470585.1 or WP_086470979.1.
- Lactose [cytosol] + H+ [periplasm] -> H+ [cytosol] + Lactose [periplasm]. Lactose transport via proton aniport (periplasm), encoded by WP_086470122.1.
- ATP [cytosol] + H2O [cytosol] + L-Leucine [periplasm] -> ADP [cytosol] + H+ [cytosol] + L-Leucine [cytosol] + Phosphate [cytosol]. L-leucine transport via ABC system (periplasm), encoded by WP_086469247.1 and WP_086469248.1 and WP_086469249.1 and WP_086469250.1.
- Melibiose [cytosol] + H+ [periplasm] -> H+ [cytosol] + Melibiose [periplasm]. Melibiose transport in via antiport (periplasm), encoded by WP_086470122.1.
- Methanol [periplasm] <-> Methanol [cytosol]. Methanol reversible transport via diffusion (periplasm), spontaneous (no gene).
- ATP [cytosol] + H2O [cytosol] + L-Methionine [periplasm] -> ADP [cytosol] + H+ [cytosol] + L-Methionine [cytosol] + Phosphate [cytosol]. L-methionine transport via ABC system (periplasm), encoded by WP_086469247.1 and WP_086469248.1 and WP_086469249.1 and WP_086469250.1.
- ATP [cytosol] + H2O [cytosol] + Methanesulfonate [periplasm] -> ADP [cytosol] + H+ [cytosol] + Methanesulfonate [cytosol] + Phosphate [cytosol]. Methanesulfonate transport via ABC system (periplasm), encoded by WP_086471790.1 and WP_086471791.1 and WP_086472026.1.
- ATP [cytosol] + H2O [cytosol] + Nitrate [periplasm] -> ADP [cytosol] + H+ [cytosol] + Nitrate [cytosol] + Phosphate [cytosol]. Nitrate transport via ABC system (periplasm) (EC 3.6.3.26), encoded by WP_086468886.1 and WP_086468888.1.
- 2 H+ [periplasm] + Oxaloacetate [periplasm] -> 2 H+ [cytosol] + Oxaloacetate [cytosol]. Oxaloacetate transport via proton symport 2 H  periplasm, encoded by WP_086471803.1.
- ATP [cytosol] + H2O [cytosol] + Ornithine [periplasm] -> ADP [cytosol] + H+ [cytosol] + Ornithine [cytosol] + Phosphate [cytosol]. Ornithine transport via ABC system (periplasm) (EC 3.6.3.21), encoded by WP_086470347.1 and WP_086470348.1 and WP_086470349.1 and WP_086470909.1.
- Formate [cytosol] + Oxalate [periplasm] <-> Oxalate [cytosol] + Formate [periplasm]. Oxalate:Formate antiporter (periplasm), encoded by WP_086469514.1.
- ATP [cytosol] + H2O [cytosol] + 1,2-didodecanoyl-sn-glycerol 3-phosphate [cytosol] -> ADP [cytosol] + H+ [cytosol] + Phosphate [cytosol] + 1,2-didodecanoyl-sn-glycerol 3-phosphate [periplasm]. Phosphatidate transport via ABC system (n-C12:0, periplasm), encoded by WP_086470585.1 or WP_086470979.1.
- ATP [cytosol] + H2O [cytosol] + 1,2-ditetradecanoyl-sn-glycerol 3-phosphate [cytosol] -> ADP [cytosol] + H+ [cytosol] + Phosphate [cytosol] + 1,2-ditetradecanoyl-sn-glycerol 3-phosphate [periplasm]. Phosphatidate transport via ABC system (n-C14:0, periplasm), encoded by WP_086470585.1 or WP_086470979.1.
- ATP [cytosol] + H2O [cytosol] + 1,2-ditetradec-7-enoyl-sn-glycerol 3-phosphate [cytosol] -> ADP [cytosol] + H+ [cytosol] + Phosphate [cytosol] + 1,2-ditetradec-7-enoyl-sn-glycerol 3-phosphate [periplasm]. Phosphatidate transport via ABC system (n-C14:1, periplasm), encoded by WP_086470585.1 or WP_086470979.1.
- ATP [cytosol] + H2O [cytosol] + 1,2-dihexadecanoyl-sn-glycerol 3-phosphate [cytosol] -> ADP [cytosol] + H+ [cytosol] + Phosphate [cytosol] + 1,2-dihexadecanoyl-sn-glycerol 3-phosphate [periplasm]. Phosphatidate transport via ABC system (n-C16:0, periplasm), encoded by WP_086470585.1 or WP_086470979.1.
- ATP [cytosol] + H2O [cytosol] + 1,2-dihexadec-9-enoyl-sn-glycerol 3-phosphate [cytosol] -> ADP [cytosol] + H+ [cytosol] + Phosphate [cytosol] + 1,2-dihexadec-9-enoyl-sn-glycerol 3-phosphate [periplasm]. Phosphatidate transport via ABC system (n-C16:1, periplasm), encoded by WP_086470585.1 or WP_086470979.1.
- ATP [cytosol] + H2O [cytosol] + 1,2-dioctadecanoyl-sn-glycerol 3-phosphate [cytosol] -> ADP [cytosol] + H+ [cytosol] + Phosphate [cytosol] + 1,2-dioctadecanoyl-sn-glycerol 3-phosphate [periplasm]. Phosphatidate transport via ABC system (n-C18:0, periplasm), encoded by WP_086470585.1 or WP_086470979.1.
- ATP [cytosol] + H2O [cytosol] + 1,2-dioctadec-11-enoyl-sn-glycerol 3-phosphate [cytosol] -> ADP [cytosol] + H+ [cytosol] + Phosphate [cytosol] + 1,2-dioctadec-11-enoyl-sn-glycerol 3-phosphate [periplasm]. Phosphatidate transport via ABC system (n-C18:1, periplasm), encoded by WP_086470585.1 or WP_086470979.1.
- ATP [cytosol] + H2O [cytosol] + Phosphatidylethanolamine (didodecanoyl, n-C12:0) [cytosol] -> ADP [cytosol] + H+ [cytosol] + Phosphate [cytosol] + Phosphatidylethanolamine (didodecanoyl, n-C12:0) [periplasm]. Phosphatidylethanolamine transport via ABC system (n-C12:0, periplasm), encoded by WP_086470585.1 or WP_086470979.1.
- ATP [cytosol] + H2O [cytosol] + Phosphatidylethanolamine (ditetradecanoyl, n-C14:0) [cytosol] -> ADP [cytosol] + H+ [cytosol] + Phosphate [cytosol] + Phosphatidylethanolamine (ditetradecanoyl, n-C14:0) [periplasm]. Phosphatidylethanolamine transport via ABC system (n-C14:0, periplasm), encoded by WP_086470585.1 or WP_086470979.1.
- ATP [cytosol] + H2O [cytosol] + Phosphatidylethanolamine (ditetradec-7-enoyl, n-C14:1) [cytosol] -> ADP [cytosol] + H+ [cytosol] + Phosphate [cytosol] + Phosphatidylethanolamine (ditetradec-7-enoyl, n-C14:1) [periplasm]. Phosphatidylethanolamine transport via ABC system (n-C14:1, periplasm), encoded by WP_086470585.1 or WP_086470979.1.
- ATP [cytosol] + H2O [cytosol] + Phosphatidylethanolamine (dihexadecanoyl, n-C16:0) [cytosol] -> ADP [cytosol] + H+ [cytosol] + Phosphate [cytosol] + Phosphatidylethanolamine (dihexadecanoyl, n-C16:0) [periplasm]. Phosphatidylethanolamine transport via ABC system (n-C16:0, periplasm), encoded by WP_086470585.1 or WP_086470979.1.
- ATP [cytosol] + H2O [cytosol] + Phosphatidylethanolamine (dihexadec-9enoyl, n-C16:1) [cytosol] -> ADP [cytosol] + H+ [cytosol] + Phosphate [cytosol] + Phosphatidylethanolamine (dihexadec-9enoyl, n-C16:1) [periplasm]. Phosphatidylethanolamine transport via ABC system (n-C16:1, periplasm), encoded by WP_086470585.1 or WP_086470979.1.
- ATP [cytosol] + H2O [cytosol] + Phosphatidylethanolamine (dioctadecanoyl, n-C18:0) [cytosol] -> ADP [cytosol] + H+ [cytosol] + Phosphate [cytosol] + Phosphatidylethanolamine (dioctadecanoyl, n-C18:0) [periplasm]. Phosphatidylethanolamine transport via ABC system (n-C18:0, periplasm), encoded by WP_086470585.1 or WP_086470979.1.
- ATP [cytosol] + H2O [cytosol] + Phosphatidylethanolamine (dioctadec-11-enoyl, n-C18:1) [cytosol] -> ADP [cytosol] + H+ [cytosol] + Phosphate [cytosol] + Phosphatidylethanolamine (dioctadec-11-enoyl, n-C18:1) [periplasm]. Phosphatidylethanolamine transport via ABC system (n-C18:1, periplasm), encoded by WP_086470585.1 or WP_086470979.1.
- ATP [cytosol] + H2O [cytosol] + Phosphatidylglycerol (didodecanoyl, n-C12:0) [cytosol] -> ADP [cytosol] + H+ [cytosol] + Phosphate [cytosol] + Phosphatidylglycerol (didodecanoyl, n-C12:0) [periplasm]. Phosphatidylglycerol transport via ABC system (n-C12:0, periplasm), encoded by WP_086470585.1 or WP_086470979.1.
- ATP [cytosol] + H2O [cytosol] + Phosphatidylglycerol (ditetradecanoyl, n-C14:0) [cytosol] -> ADP [cytosol] + H+ [cytosol] + Phosphate [cytosol] + Phosphatidylglycerol (ditetradecanoyl, n-C14:0) [periplasm]. Phosphatidylglycerol transport via ABC system (n-C14:0, periplasm), encoded by WP_086470585.1 or WP_086470979.1.
- ATP [cytosol] + H2O [cytosol] + Phosphatidylglycerol (ditetradec-7-enoyl, n-C14:1) [cytosol] -> ADP [cytosol] + H+ [cytosol] + Phosphate [cytosol] + Phosphatidylglycerol (ditetradec-7-enoyl, n-C14:1) [periplasm]. Phosphatidylglycerol transport via ABC system (n-C14:1, periplasm), encoded by WP_086470585.1 or WP_086470979.1.
- ATP [cytosol] + H2O [cytosol] + Phosphatidylglycerol (dihexadecanoyl, n-C16:0) [cytosol] -> ADP [cytosol] + H+ [cytosol] + Phosphate [cytosol] + Phosphatidylglycerol (dihexadecanoyl, n-C16:0) [periplasm]. Phosphatidylglycerol transport via ABC system (n-C16:0, periplasm), encoded by WP_086470585.1 or WP_086470979.1.
- ATP [cytosol] + H2O [cytosol] + Phosphatidylglycerol (dihexadec-9-enoyl, n-C16:1) [cytosol] -> ADP [cytosol] + H+ [cytosol] + Phosphate [cytosol] + Phosphatidylglycerol (dihexadec-9-enoyl, n-C16:1) [periplasm]. Phosphatidylglycerol transport via ABC system (n-C16:1, periplasm), encoded by WP_086470585.1 or WP_086470979.1.
- ATP [cytosol] + H2O [cytosol] + Phosphatidylglycerol (dioctadecanoyl, n-C18:0) [cytosol] -> ADP [cytosol] + H+ [cytosol] + Phosphate [cytosol] + Phosphatidylglycerol (dioctadecanoyl, n-C18:0) [periplasm]. Phosphatidylglycerol transport via ABC system (n-C18:0, periplasm), encoded by WP_086470585.1 or WP_086470979.1.
- ATP [cytosol] + H2O [cytosol] + Phosphatidylglycerol (dioctadec-11-enoyl, n-C18:1) [cytosol] -> ADP [cytosol] + H+ [cytosol] + Phosphate [cytosol] + Phosphatidylglycerol (dioctadec-11-enoyl, n-C18:1) [periplasm]. Phosphatidylglycerol transport via ABC system (n-C18:1, periplasm), encoded by WP_086470585.1 or WP_086470979.1.
- ATP [cytosol] + H2O [cytosol] + Phosphatidylglycerophosphate (didodecanoyl, n-C12:0) [cytosol] -> ADP [cytosol] + H+ [cytosol] + Phosphate [cytosol] + Phosphatidylglycerophosphate (didodecanoyl, n-C12:0) [periplasm]. Phosphatidylglycerophosphate transport via ABC system (n-C12:0, periplasm), encoded by WP_086470585.1 or WP_086470979.1.
- ATP [cytosol] + H2O [cytosol] + Phosphatidylglycerophosphate (ditetradecanoyl, n-C14:0) [cytosol] -> ADP [cytosol] + H+ [cytosol] + Phosphate [cytosol] + Phosphatidylglycerophosphate (ditetradecanoyl, n-C14:0) [periplasm]. Phosphatidylglycerophosphate transport via ABC system (n-C14:0, periplasm), encoded by WP_086470585.1 or WP_086470979.1.
- ATP [cytosol] + H2O [cytosol] + Phosphatidylglycerophosphate (ditetradec-7-enoyl, n-C14:1) [cytosol] -> ADP [cytosol] + H+ [cytosol] + Phosphate [cytosol] + Phosphatidylglycerophosphate (ditetradec-7-enoyl, n-C14:1) [periplasm]. Phosphatidylglycerophosphate transport via ABC system (n-C14:1, periplasm), encoded by WP_086470585.1 or WP_086470979.1.
- ATP [cytosol] + H2O [cytosol] + Phosphatidylglycerophosphate (dihexadecanoyl, n-C16:0) [cytosol] -> ADP [cytosol] + H+ [cytosol] + Phosphate [cytosol] + Phosphatidylglycerophosphate (dihexadecanoyl, n-C16:0) [periplasm]. Phosphatidylglycerophosphate transport via ABC system (n-C16:0, periplasm), encoded by WP_086470585.1 or WP_086470979.1.
- ATP [cytosol] + H2O [cytosol] + Phosphatidylglycerophosphate (dihexadec-9-enoyl, n-C16:1) [cytosol] -> ADP [cytosol] + H+ [cytosol] + Phosphate [cytosol] + Phosphatidylglycerophosphate (dihexadec-9-enoyl, n-C16:1) [periplasm]. Phosphatidylglycerophosphate transport via ABC system (n-C16:1, periplasm), encoded by WP_086470585.1 or WP_086470979.1.
- ATP [cytosol] + H2O [cytosol] + Phosphatidylglycerophosphate (dioctadecanoyl, n-C18:0) [cytosol] -> ADP [cytosol] + H+ [cytosol] + Phosphate [cytosol] + Phosphatidylglycerophosphate (dioctadecanoyl, n-C18:0) [periplasm]. Phosphatidylglycerophosphate transport via ABC system (n-C18:0, periplasm), encoded by WP_086470585.1 or WP_086470979.1.
- ATP [cytosol] + H2O [cytosol] + Phosphatidylglycerophosphate (dioctadec-11-enoyl, n-C18:1) [cytosol] -> ADP [cytosol] + H+ [cytosol] + Phosphate [cytosol] + Phosphatidylglycerophosphate (dioctadec-11-enoyl, n-C18:1) [periplasm]. Phosphatidylglycerophosphate transport via ABC system (n-C18:1, periplasm), encoded by WP_086470585.1 or WP_086470979.1.
- H+ [periplasm] + L-Phenylalanine [periplasm] <-> H+ [cytosol] + L-Phenylalanine [cytosol]. L-phenylalanine reversible transport via proton symport (periplasm), encoded by WP_086470630.1.
- 3 Sodium [periplasm] + Phosphate [periplasm] -> 3 Sodium [cytosol] + Phosphate [cytosol]. Phosphate transport in via three Na+ symporter (periplasm), encoded by WP_086468830.1.
- H2O [cytosol] + Diphosphate [cytosol] -> 2 Phosphate [cytosol] + H+ [periplasm]. Inorganic diphosphatase (one proton translocation) (periplasm) (EC 3.6.1.1), encoded by WP_086471662.1.
- Sodium [periplasm] + Propionate (n-C3:0) [periplasm] -> Sodium [cytosol] + Propionate (n-C3:0) [cytosol]. Na+/Propionate symporter (periplasm), no gene assigned.
- ATP [cytosol] + H2O [cytosol] + L-Proline [periplasm] -> ADP [cytosol] + H+ [cytosol] + Phosphate [cytosol] + L-Proline [cytosol]. L-proline transport via ABC system (periplasm), encoded by WP_086469247.1 and WP_086469248.1 and WP_086469249.1 and WP_086469250.1.
- H+ [periplasm] + L-Proline [periplasm] <-> H+ [cytosol] + L-Proline [cytosol]. L-proline reversible transport via proton symport (periplasm), no gene assigned.
- ATP [cytosol] + H2O [cytosol] + L-Prolinylglycine [periplasm] -> ADP [cytosol] + H+ [cytosol] + Phosphate [cytosol] + L-Prolinylglycine [cytosol]. L-Prolinylglycine (Pro-Gly) transport via ABC system (periplasm), encoded by (WP_086468860.1 and WP_086471039.1 and WP_086471333.1 and WP_086471347.1) or (WP_086470376.1 and WP_086471140.1 and WP_086471333.1 and WP_086471347.1) or (WP_086468860.1 and WP_086469983.1 and WP_086471142.1 and WP_086471333.1 and WP_086471347.1) or (WP_086468860.1 and WP_086471039.1 and WP_086471142.1 and WP_086471333.1 and WP_086471347.1).
- ATP [cytosol] + H2O [cytosol] + Putrescine [periplasm] -> ADP [cytosol] + H+ [cytosol] + Phosphate [cytosol] + Putrescine [cytosol]. Putrescine transport via ABC system (periplasm) (EC 3.6.3.31), encoded by WP_086471173.1 or (WP_086471325.1 and WP_086471814.1 and WP_086471815.1 and WP_086471816.1) or (WP_086471814.1 and WP_086471815.1 and WP_086471816.1 and WP_086471817.1).
- ATP [cytosol] + H2O [cytosol] + D-Ribose [periplasm] -> ADP [cytosol] + H+ [cytosol] + Phosphate [cytosol] + D-Ribose [cytosol]. D-ribose transport via ABC system (periplasm) (EC 3.6.3.17), encoded by WP_086468867.1 or (WP_086468879.1 and WP_086470276.1 and WP_086471003.1) or (WP_086468879.1 and WP_086470566.1 and WP_086471003.1) or (WP_086469633.1 and WP_086469634.1 and WP_086469635.1) or (WP_086469408.1 and WP_086469633.1 and WP_086469635.1 and WP_086469636.1) or (WP_086469633.1 and WP_086469634.1 and WP_086469635.1 and WP_086469636.1).
- ATP [cytosol] + H2O [cytosol] + Salmochelin-S4 [cytosol] -> ADP [cytosol] + H+ [cytosol] + Phosphate [cytosol] + Salmochelin-S4 [periplasm]. Salmochelin S4 transport via ABC system periplasm, encoded by WP_086468833.1.
- ATP [cytosol] + H2O [cytosol] + Sulfite [periplasm] -> ADP [cytosol] + H+ [cytosol] + Phosphate [cytosol] + Sulfite [cytosol]. Sulfite transport via ABC system (periplasm), encoded by WP_086471044.1 and WP_086471047.1 and WP_086471048.1 and WP_086471049.1.
- ATP [cytosol] + H2O [cytosol] + Taurine [periplasm] -> ADP [cytosol] + H+ [cytosol] + Phosphate [cytosol] + Taurine [cytosol]. Taurine transport via ABC system (periplasm) (EC 3.6.3.36), encoded by WP_086471790.1 and WP_086471791.1 and WP_086472026.1.
- H+ [periplasm] + L-Tryptophan [periplasm] <-> H+ [cytosol] + L-Tryptophan [cytosol]. L-tryptophan reversible transport via proton symport (periplasm), encoded by WP_086470630.1.
- H+ [periplasm] + L-Tyrosine [periplasm] <-> H+ [cytosol] + L-Tyrosine [cytosol]. L-tyrosine reversible transport via proton symport (periplasm), encoded by WP_086470630.1.
- Urea [periplasm] <-> Urea [cytosol]. Urea transport via facilitate diffusion (periplasm), no gene assigned.
- H+ [periplasm] + Uridine [periplasm] <-> H+ [cytosol] + Uridine [cytosol]. Uridine transport in via proton symport (periplasm), no gene assigned.
- ATP [cytosol] + H2O [cytosol] + L-Valine [periplasm] -> ADP [cytosol] + H+ [cytosol] + Phosphate [cytosol] + L-Valine [cytosol]. L-valine transport via ABC system (periplasm), encoded by WP_086469247.1 and WP_086469248.1 and WP_086469249.1 and WP_086469250.1.
- H+ [periplasm] + Arsenate [periplasm] <-> Arsenate [cytosol] + H+ [cytosol]. Arsenate reversible transport via symport (periplasm), no gene assigned.
- Arsenate [cytosol] + Sodium [periplasm] -> Sodium [cytosol] + Arsenate [periplasm]. Arsenate transporter via sodium antiport (periplasm), encoded by WP_086469884.1.
- ATP [cytosol] + H2O [cytosol] + L-Cysteine [periplasm] -> ADP [cytosol] + L-Cysteine [cytosol] + H+ [cytosol] + Phosphate [cytosol]. L-cysteine uptake via ABC system (periplasm) (EC 3.6.3.21), encoded by WP_086470236.1 and WP_086470898.1 and WP_086471309.1.
- L-Cysteine [cytosol] -> L-Cysteine [periplasm]. L-cysteine export via facilitated transport, encoded by WP_086471734.1.
- ATP [cytosol] + Reduced glutathione [cytosol] + H2O [cytosol] -> ADP [cytosol] + H+ [cytosol] + Phosphate [cytosol] + Reduced glutathione [periplasm]. Glutathione export via ABC system (cytoplasm to periplasm), no gene assigned.
- ATP [cytosol] + H2O [cytosol] + Reduced glutathione [periplasm] -> ADP [cytosol] + Reduced glutathione [cytosol] + H+ [cytosol] + Phosphate [cytosol]. Reduced glutathione via ABC system (periplasm), encoded by (WP_086468673.1 and WP_086470740.1 and WP_086471040.1 and WP_086471041.1) or (WP_086469983.1 and WP_086470740.1 and WP_086471040.1 and WP_086471041.1) or (WP_086469983.1 and WP_086471040.1 and WP_086471041.1 and WP_086471716.1).
- ATP [cytosol] + H2O [cytosol] + L-Lysine [periplasm] -> ADP [cytosol] + H+ [cytosol] + L-Lysine [cytosol] + Phosphate [cytosol]. L-lysine transport via ABC system (periplasm) (EC 3.6.3.21), encoded by (WP_086468813.1 and WP_086471308.1) or (WP_086470347.1 and WP_086470348.1 and WP_086470349.1 and WP_086470909.1).
- L-Lysine [cytosol] + H+ [periplasm] -> H+ [cytosol] + L-Lysine [periplasm]. L-lysine transport out via proton antiport (cytoplasm to periplasm), encoded by WP_086470539.1.
- L-Threonine [cytosol] + H+ [periplasm] -> H+ [cytosol] + L-Threonine [periplasm]. L-threonine efflux transport via proton antiport (periplasm), encoded by WP_086471803.1.
- H+ [periplasm] + L-Threonine [periplasm] <-> H+ [cytosol] + L-Threonine [cytosol]. L-threonine reversible transport via proton symport (periplasm), no gene assigned.

Subsystem: Transport, Inner Membrane